A KEGG organism pathway
Organism: Kluyveromyces marxianus (Eukaryotes > Fungi > Ascomycetes > Saccharomycetes)
Derived from the reference map by orthology, which does not show that the pathway is active here.

## Reaction sequence 1 (genes listed for only part of it)
Step 1: 4-Hydroxybenzoate + all-trans-Polyprenyl diphosphate => 4-Hydroxy-3-polyprenylbenzoate. all-trans-Polyprenyl diphosphate + 4-Hydroxybenzoate <=> 4-Hydroxy-3-polyprenylbenzoate + Diphosphate (R05000, EC 2.5.1.39). Catalysed by 4-hydroxybenzoate polyprenyltransferase: COQ2 (KLMA_20244).
Step 2: 4-Hydroxy-3-polyprenylbenzoate => 3,4-Dihydroxy-5-polyprenylbenzoate. 4-Hydroxy-3-polyprenylbenzoate + 2 Reduced [2Fe-2S] ferredoxin + Oxygen + 2 H+ <=> 3,4-Dihydroxy-5-polyprenylbenzoate + 2 Oxidized [2Fe-2S] ferredoxin + H2O (R08770, EC 1.14.15.45). Catalysed by 4-hydroxy-3-polyprenylbenzoate 5-hydroxylase / 2-methoxy-6-polyprenylphenol 4-hydroxylase: COQ6 (KLMA_10125).
Step 3: 3,4-Dihydroxy-5-polyprenylbenzoate => 3-Methoxy-4-hydroxy-5-polyprenylbenzoate. 3,4-Dihydroxy-5-polyprenylbenzoate + S-Adenosyl-L-methionine <=> 3-Methoxy-4-hydroxy-5-polyprenylbenzoate + S-Adenosyl-L-homocysteine (R08771, EC 2.1.1.114). Catalysed by polyprenyldihydroxybenzoate methyltransferase / 3-demethylubiquinol 3-O-methyltransferase: COQ3 (KLMA_10163).
Step 4: 3-Methoxy-4-hydroxy-5-polyprenylbenzoate => 2-Polyprenyl-6-methoxyphenol. 3-Methoxy-4-hydroxy-5-polyprenylbenzoate <=> 2-Polyprenyl-6-methoxyphenol + CO2 (R08772, EC 4.1.1.130). Catalysed by 4-hydroxy-3-methoxy-5-polyprenylbenzoate decarboxylase: COQ4 (KLMA_50585).
Step 5: 2-Polyprenyl-6-methoxyphenol => 2-Methoxy-6-all-trans-polyprenyl-1,4-benzoquinol. 2-Polyprenyl-6-methoxyphenol + 2 Reduced [2Fe-2S] ferredoxin + Oxygen + 2 H+ <=> 2-Methoxy-6-all-trans-polyprenyl-1,4-benzoquinol + 2 Oxidized [2Fe-2S] ferredoxin + H2O (R13426, EC 1.14.15.46). Catalysed by 4-hydroxy-3-polyprenylbenzoate 5-hydroxylase / 2-methoxy-6-polyprenylphenol 4-hydroxylase: COQ6.
Step 6: 2-Methoxy-6-all-trans-polyprenyl-1,4-benzoquinol => 5-Methoxy-2-methyl-3-(all-trans-polyprenyl)benzene-1,4-diol. S-Adenosyl-L-methionine + 2-Methoxy-6-all-trans-polyprenyl-1,4-benzoquinol <=> S-Adenosyl-L-homocysteine + 5-Methoxy-2-methyl-3-(all-trans-polyprenyl)benzene-1,4-diol (R09737, EC 2.1.1.201). Catalysed by 2-methoxy-6-polyprenyl-1,4-benzoquinol methylase: COQ5 (KLMA_10581).
Step 7: 5-Methoxy-2-methyl-3-(all-trans-polyprenyl)benzene-1,4-diol <=> 2-Polyprenyl-3-methyl-6-methoxy-1,4-benzoquinone. Reaction R13456. No gene is listed for this step.
Step 8: 2-Polyprenyl-3-methyl-6-methoxy-1,4-benzoquinone => 2-Polyprenyl-3-methyl-5-hydroxy-6-methoxy-1,4-benzoquinone. 2-Polyprenyl-3-methyl-6-methoxy-1,4-benzoquinone + NADH + Oxygen <=> 2-Polyprenyl-3-methyl-5-hydroxy-6-methoxy-1,4-benzoquinone + NAD+ + H2O (R13408, EC 1.14.13.253). Catalysed by 3-demethoxyubiquinone 3-hydroxylase (NADH): COQ7 (KLMA_20608).
Step 9: 2-Polyprenyl-3-methyl-5-hydroxy-6-methoxy-1,4-benzoquinone <=> Ubiquinone. 2-Polyprenyl-3-methyl-5-hydroxy-6-methoxy-1,4-benzoquinone + S-Adenosyl-L-methionine <=> Ubiquinone + S-Adenosyl-L-homocysteine (R08781, EC 2.1.1.64). Catalysed by polyprenyldihydroxybenzoate methyltransferase / 3-demethylubiquinol 3-O-methyltransferase: COQ3.

## Further reactions
* 5-Methoxy-2-methyl-3-(all-trans-polyprenyl)benzene-1,4-diol => 3-Demethylubiquinol. 5-Methoxy-2-methyl-3-(all-trans-polyprenyl)benzene-1,4-diol + Reduced acceptor + Oxygen <=> 3-Demethylubiquinol + Acceptor + H2O (R12067, EC 1.14.99.60). Catalysed by 3-demethoxyubiquinol 3-hydroxylase: COQ7.
* Phylloquinone => Phylloquinol. Phylloquinone + NADH + H+ <=> Phylloquinol + NAD+ (R03816, EC 1.6.5.2). Catalysed by NAD(P)H dehydrogenase (quinone): YCP4 (KLMA_20106), PST2 (KLMA_60549).
* Links 2-Polyprenyl-3-methyl-6-methoxy-1,4-benzoquinone and 2-Polyprenyl-3-methyl-5-hydroxy-6-methoxy-1,4-benzoquinone. 2-Polyprenyl-3-methyl-6-methoxy-1,4-benzoquinone + Reduced acceptor + Oxygen <=> 2-Polyprenyl-3-methyl-5-hydroxy-6-methoxy-1,4-benzoquinone + Acceptor + H2O (R08775, EC 1.14.13.-). Catalysed by 3-demethoxyubiquinol 3-hydroxylase: COQ7.
* Menaquinone => Menaquinol. Menaquinone + H+ + NADH <=> Menaquinol + NAD+ (R02964, EC 1.6.5.2). Catalysed by NAD(P)H dehydrogenase (quinone): YCP4, PST2.
* L-Tyrosine => 3-(4-Hydroxyphenyl)pyruvate. L-Tyrosine + 2-Oxoglutarate <=> 3-(4-Hydroxyphenyl)pyruvate + L-Glutamate (R00734, EC 2.6.1.5, 2.6.1.57). Catalysed by aromatic amino acid aminotransferase I / 2-aminoadipate transaminase: ARO8 (KLMA_20259), ARO8 (KLMA_50151).
* 2-Hexaprenyl-3-methyl-5-hydroxy-6-methoxy-1,4-benzoquinone => Ubiquinone. 2-Hexaprenyl-3-methyl-5-hydroxy-6-methoxy-1,4-benzoquinone + S-Adenosyl-L-methionine <=> Ubiquinone-6 + S-Adenosyl-L-homocysteine (R02175, EC 2.1.1.64). Catalysed by polyprenyldihydroxybenzoate methyltransferase / 3-demethylubiquinol 3-O-methyltransferase: COQ3.
* S-Adenosyl-L-methionine + 3-Demethylubiquinone-9 <=> S-Adenosyl-L-homocysteine + Ubiquinone-9 (R07235, EC 2.1.1.64). Catalysed by polyprenyldihydroxybenzoate methyltransferase / 3-demethylubiquinol 3-O-methyltransferase: COQ3.
* 2-Polyprenyl-6-methoxyphenol + Oxygen <=> 2-Polyprenyl-6-methoxy-1,4-benzoquinone + H2O (R08773, EC 1.14.13.-). Catalysed by 4-hydroxy-3-polyprenylbenzoate 5-hydroxylase / 2-methoxy-6-polyprenylphenol 4-hydroxylase: COQ6.
* 2-Polyprenyl-6-methoxy-1,4-benzoquinone + S-Adenosyl-L-methionine <=> 2-Polyprenyl-3-methyl-6-methoxy-1,4-benzoquinone + S-Adenosyl-L-homocysteine (R08774). Catalysed by 2-methoxy-6-polyprenyl-1,4-benzoquinol methylase: COQ5.

Name of this pathway: Ubiquinone and other terpenoid-quinone biosynthesis - Kluyveromyces marxianus
KEGG pathway kmx00130
Class: Metabolism > Metabolism of cofactors and vitamins

## Modules complete in this genome
* Ubiquinone biosynthesis, eukaryotes, 4-hydroxybenzoate + polyprenyl-PP => ubiquinone (M00128)
